Pentose phosphate pathway in Actinokineospora inagensis DSM 44258
Subsystem of EMBL GEMs Actinokineospora inagensis DSM 44258, a genome-scale metabolic model of Actinokineospora inagensis DSM 44258. It holds 10 reactions and 8 genes.
The model file names no subsystems; reactions are grouped by the subsystem or pathway that their identifiers have in BiGG, VMH, KEGG or MetaCyc, so a group may be only a fragment of its pathway.

- D-Glucose 6-phosphate + Nicotinamide adenine dinucleotide phosphate <=> 6-phospho-D-glucono-1,5-lactone + H+ + Nicotinamide adenine dinucleotide phosphate - reduced in the cytosol. Glucose 6-phosphate dehydrogenase (EC 1.1.1.49), encoded by WP_026423960.1.
- 6-phospho-D-glucono-1,5-lactone + H2O => 6-Phospho-D-gluconate + H+ in the cytosol. 6-phosphogluconolactonase (EC 3.1.1.31), encoded by WP_035304828.1.
- 6-Phospho-D-gluconate => 2-Dehydro-3-deoxy-D-gluconate 6-phosphate + H2O in the cytosol. 6-phosphogluconate dehydratase (EC 4.2.1.12), encoded by WP_026421392.1.
- 2-Dehydro-3-deoxy-D-gluconate 6-phosphate => Glyceraldehyde 3-phosphate + Pyruvate in the cytosol. 2-dehydro-3-deoxy-phosphogluconate aldolase (EC 4.1.2.55), no gene assigned.
- Glyceraldehyde 3-phosphate + Sedoheptulose 7-phosphate <=> D-Erythrose 4-phosphate + D-Fructose 6-phosphate in the cytosol. Transaldolase (EC 2.2.1.2), encoded by WP_026423962.1.
- D-Erythrose 4-phosphate + D-Xylulose 5-phosphate <=> D-Fructose 6-phosphate + Glyceraldehyde 3-phosphate in the cytosol. Transketolase (EC 2.2.1.1), encoded by WP_026423963.1.
- Alpha-D-Ribose 5-phosphate + D-Xylulose 5-phosphate <=> Glyceraldehyde 3-phosphate + Sedoheptulose 7-phosphate in the cytosol. Transketolase (EC 2.2.1.1), encoded by WP_026423963.1.
- 6-Phospho-D-gluconate + Nicotinamide adenine dinucleotide phosphate => CO2 + Nicotinamide adenine dinucleotide phosphate - reduced + D-Ribulose 5-phosphate in the cytosol. Phosphogluconate dehydrogenase (EC 1.1.1.44), encoded by WP_026421804.1.
- D-Ribulose 5-phosphate <=> D-Xylulose 5-phosphate in the cytosol. Ribulose 5-phosphate 3-epimerase (EC 5.1.3.1), encoded by WP_084467860.1.
- Alpha-D-Ribose 5-phosphate <=> D-Ribulose 5-phosphate in the cytosol. Ribose-5-phosphate isomerase (EC 5.3.1.6), encoded by WP_026421259.1.